ADP-L-glycero-beta-D-manno-heptose biosynthesis in Candidatus Rickettsiella isopodorum

Class: Nucleotide-sugar biosynthesis. Proteins placed by automatic annotation (unreviewed entries).

Sub-pathway: ADP-L-glycero-beta-D-manno-heptose from D-glycero-beta-D-manno-heptose 7-phosphate
Step 3 of 4: D-glycero-beta-D-manno-heptose 1-phosphate adenylyltransferase (EC 2.7.7.70); D-glycero-beta-D-manno-heptose-7-phosphate kinase (EC 2.7.1.167). Genes: hldE (A1D18_06360, A0A1J8PHA1)
  D-glycero-beta-D-manno-heptose 1-phosphate + ATP + H(+) = ADP-D-glycero-beta-D-manno-heptose + diphosphate [RHEA:27465]
  D-glycero-beta-D-manno-heptose 7-phosphate + ATP = D-glycero-beta-D-manno-heptose 1,7-bisphosphate + ADP + H(+) [RHEA:27473]
Step 4 of 4: ADP-glyceromanno-heptose 6-epimerase (EC 5.1.3.20). Genes: hldD (A1D18_06365, A0A1J8NK88)
  ADP-D-glycero-beta-D-manno-heptose = ADP-L-glycero-beta-D-manno-heptose [RHEA:17577]
